Protein lipoylation via exogenous pathway in Oryzias latipes

Class: Protein modification. Proteins placed by automatic annotation (unreviewed entries).

Other members. Genes: lipt1 (H2L7T5)
